Pathway: Polyketide sugar unit biosynthesis - Polynucleobacter duraquae
KEGG pathway pdq00523
Organism: Polynucleobacter duraquae (Prokaryotes > Bacteria > Betaproteobacteria > Polynucleobacter)
The steps and any description are KEGG's general ones. This genome's genes are matched to them by orthology.
Class: Metabolism > Metabolism of terpenoids and polyketides

[dTDP-L-Rha biosynthesis, Glc-1P => dTDP-L-Rha (module M00793, complete in this genome)]
(1) D-Glucose 1-phosphate => dTDP-glucose. dTTP + D-Glucose 1-phosphate <=> Diphosphate + dTDP-glucose (R02328, EC 2.7.7.24). Catalysed by glucose-1-phosphate thymidylyltransferase: CL55_00002640.
(2) dTDP-glucose => dTDP-4-oxo-6-deoxy-D-glucose. dTDP-glucose <=> dTDP-4-oxo-6-deoxy-D-glucose + H2O (R06513, EC 4.2.1.46). Catalysed by dTDP-glucose 4,6-dehydratase: CL55_00002620.
(3) dTDP-4-oxo-6-deoxy-D-glucose <=> dTDP-4-dehydro-beta-L-rhamnose (R06514, EC 5.1.3.13). Catalysed by dTDP-4-dehydrorhamnose 3,5-epimerase: CL55_00002650.
(4) dTDP-4-dehydro-beta-L-rhamnose => dTDP-L-rhamnose. dTDP-L-rhamnose + NADP+ <=> dTDP-4-dehydro-beta-L-rhamnose + NADPH + H+ (R02777, EC 1.1.1.133). Catalysed by dTDP-4-dehydrorhamnose reductase: CL55_00002630, CL55_00003330.

[Compounds on the reference map, across all species]
D-Glucose 1-phosphate; dTDP-4-dehydro-beta-L-rhamnose; dTDP-glucose; dTDP-6-deoxy-beta-L-talose; dTDP-L-rhamnose; dTDP-4-amino-4,6-dideoxy-D-glucose; dTDP-D-glucuronate; dTDP-3,4-dioxo-2,6-dideoxy-D-glucose; dTDP-D-fucose; dTDP-4-dimethylamino-4,6-dideoxy-5-C-methyl-D-allose; dTDP-4-oxo-5-C-methyl-L-rhamnose; dTDP-4-amino-4,6-dideoxy-5-C-methyl-D-allose; dTDP-4-oxo-6-deoxy-D-glucose; dTDP-3-oxo-6-deoxy-D-glucose; dTDP-3-oxo-4,6-dideoxy-D-glucose; dTDP-3-amino-3,4,6-trideoxy-D-glucose; dTDP-D-desosamine; dTDP-6-deoxy-D-allose; dTDP-3-methyl-4-oxo-2,6-dideoxy-L-allose; dTDP-L-mycarose; Maltol; dTDP-L-megosamine; dTDP-L-olivose; dTDP-L-oleandrose; dTDP-4-oxo-2,6-dideoxy-D-glucose; dTDP-3-amino-3,6-dideoxy-D-glucose; dTDP-4-oxo-6-deoxy-D-allose; dTDP-4-oxo-2,6-dideoxy-L-mannose; dTDP-4-oxo-2,6-dideoxy-D-allose; dTDP-D-mycaminose; dTDP-3-amino-2,3,6-trideoxy-4-keto-D-glucose; dTDP-5-dimethyl-L-lyxose; dTDP-3-oxo-2,6-dideoxy-D-glucose; dTDP-2,6-dideoxy-D-kanosamine; dTDP-D-angolosamine; dTDP-4-oxo-2,3,6-trideoxy-D-glucose; dTDP-4-amino-2,3,4,6-tetradeoxy-D-glucose; dTDP-D-forosamine; dTDP-3-methyl-4-oxo-2,6-dideoxy-D-glucose; dTDP-3-amino-3,6-dideoxy-alpha-D-galactopyranose; dTDP-3-dimethylamino-3,6-dideoxy-alpha-D-galactopyranose; dTDP-3-dehydro-6-deoxy-alpha-D-galactopyranose; dTDP-3-acetamido-3,6-dideoxy-alpha-D-galactopyranose; dTDP-alpha-D-fucofuranose; dTDP-3-O-methyl-4-oxo-2,6-dideoxy-L-mannose; dTDP-3-N,N-dimethylamino-2,3,6-trideoxy-4-keto-D-glucose; dTDP-3-N,N-dimethylamino-4-oxo-2,3,6-trideoxy-L-allose; dTDP-4-hydroxyamino-4,6-dideoxy-alpha-D-glucose; dTDP-4-deoxy-4-thio-alpha-D-digitoxose; dTDP-3-O-methyl-beta-L-rhamnose; dTDP-4-oxo-alpha-D-xylose; dTDP-4-oxo-2-deoxy-alpha-D-pentos-2-ene; dTDP-4-oxo-2-deoxy-beta-L-xylose; dTDP-4-amino-2,4-dideoxy-beta-L-xylose; dTDP-4-methylamino-2,4-dideoxy-beta-L-xylose; dTDP-4-ethylamino-3-O-methyl-2,4-dideoxy-L-threo-pentopyranose; dTDP-3-methyl-4-oxo-alpha-D-ribopyranose; dTDP-madurosamine

[Modules complete in this genome]
* dTDP-L-Rha biosynthesis, Glc-1P => dTDP-L-Rha (M00793)

[Related pathways]
* Novobiocin biosynthesis; Amino sugar and nucleotide sugar metabolism; Streptomycin biosynthesis
